# Enzyme classification > EC_5 isomerases > EC_5.2 cis-trans-isomerase

Organism: Chenopodium quinoa
Source: MapMan bin assignment (MapMan store resource 546)

Genes assigned to this bin (11):
- aur62028810-ra
- aur62027709-ra
- aur62032629-ra
- aur62011254-ra
- aur62040863-ra
- aur62026186-ra
- aur62005750-ra
- aur62041826-ra
- aur62024625-ra
- aur62041451-ra
- aur62011781-ra

Identifier: 50.5.2
Parent bin: Enzyme classification > EC_5 isomerases
